EMBL GEMs Pseudacidovorax intermedius NS331: Citric Acid Cycle
Organism: Pseudacidovorax intermedius NS331
12 reactions and 22 genes.
The model file names no subsystems; reactions are grouped by the subsystem or pathway that their identifiers have in BiGG, VMH, KEGG or MetaCyc, so a group may be only a fragment of its pathway.

1. Oxoglutarate dehydrogenase (dihydrolipoamide S-succinyltransferase) (AKGDb), EC 2.3.1.61
   CoA + S Succinyldihydrolipoamide -> Succinyl-CoA + Dihydrolipoamide  (cytosol)
   Genes: WP_058644511.1

2. Succinyl-CoA synthetase (ADP-forming) (SUCOAS), EC 6.2.1.5
   ATP + CoA + Succinate <-> ADP + Phosphate + Succinyl-CoA  (cytosol)
   Genes: WP_058642642.1 and WP_058642643.1

3. Fumarase (FUM), EC 4.2.1.2
   Fumarate + H2O <-> L-Malate  (cytosol)
   Genes: WP_058642741.1 or WP_058644008.1

4. Malate dehydrogenase (MDH), EC 1.1.1.37
   L-Malate + NAD+ <-> H+ + NADH + Oxaloacetate  (cytosol)
   Genes: WP_058644257.1

5. Citrate synthase (CS), EC 2.3.3.3
   Acetyl-CoA + H2O + Oxaloacetate -> Citrate + CoA + H+  (cytosol)
   Genes: WP_058642303.1 or WP_058644252.1 or WP_082702731.1

6. Aconitase (ACONT), EC 4.2.1.3
   Citrate <-> Isocitrate  (cytosol)
   Genes: WP_058644261.1 or WP_058644265.1

7. Aconitase (half-reaction B, Isocitrate hydro-lyase) (ACONTb), EC 4.2.1.3
   Cis-Aconitate + H2O <-> Isocitrate  (cytosol)
   Genes: WP_058644261.1 or WP_058644265.1

8. Isocitrate dehydrogenase (NADP) (ICDHyr), EC 1.1.1.42
   Isocitrate + NADP+ <-> 2-Oxoglutarate + CO2 + NADPH  (cytosol)
   Genes: WP_058641958.1 or WP_058642614.1

9. 2-Oxogluterate dehydrogenase (AKGDH), EC 2.3.1.61
   2-Oxoglutarate + CoA + NAD+ -> CO2 + NADH + Succinyl-CoA  (cytosol)
   Genes: (WP_058642996.1 and WP_058644511.1 and WP_058644512.1) or (WP_058644511.1 and WP_058644512.1 and WP_058644516.1)

10. Aconitase (half-reaction A, Citrate hydro-lyase) (ACONTa), EC 4.2.1.3
   Citrate <-> Cis-Aconitate + H2O  (cytosol)
   Genes: WP_058644261.1 or WP_058644265.1

11. Citrate lyase (CITL), EC 4.1.3.6
   Citrate -> Acetate + Oxaloacetate  (cytosol)
   Genes: WP_058643945.1

12. Succinate dehydrogenase (SUCD1), EC 1.3.5.1
   FADH2 + Fumarate -> FAD + Succinate  (cytosol)
   Genes: WP_058643203.1 or (WP_017761520.1 and WP_058644253.1 and WP_058644254.1 and WP_058644255.1)

Genes: WP_058644261.1, WP_058644265.1, WP_058644511.1, WP_058642996.1, WP_058644512.1, WP_058644516.1, WP_058643945.1, WP_058642303.1, WP_058644252.1, WP_082702731.1, WP_058642741.1, WP_058644008.1, WP_058641958.1, WP_058642614.1, WP_058644257.1, WP_058643203.1, WP_017761520.1, WP_058644253.1, WP_058644254.1, WP_058644255.1, WP_058642642.1, WP_058642643.1